Pyrimidine degradation in Treponema denticola ATCC 35405

Genome GCF_000008185.1 (Spirochaetota); 4 of 7 orthologous groups present.

- RidA, Enamine deaminase RidA (COG0251; EC 3.5.99.10): TDE_RS09805 (WP_002668289.1, 125 aa)
  (1) 2-iminobutanoate + H2O = 2-oxobutanoate + NH4(+). (2) 2-iminopropanoate + H2O = pyruvate + NH4(+)
- NfnB, Malonic semialdehyde reductase (COG0778; EC 1.1.1.298): TDE_RS03420 (WP_002681932.1, 171 aa), TDE_RS06535 (WP_010956957.1, 169 aa)
  3-hydroxypropanoate + NADP(+) = 3-oxopropanoate + NADPH + H(+)
- RutF, NADH-flavin reductase (COG1853; EC 1.5.1.42): TDE_RS01225 (WP_002681169.1, 187 aa), TDE_RS09920 (WP_002679897.1, 182 aa)
  FMNH2 + NAD(+) = FMN + NADH + 2 H(+)
- UraA, Xanthine/uracil permease (COG2233): TDE_RS10635 (WP_002667891.1, 420 aa)
Not found in this genome: SsuD (COG2141), PncA (COG1335), YdfG (COG4221)
